Organism: Rattus norvegicus (translated from human by orthology)
Evidence: text mining, prediction, high-throughput screens or automatic expansion of pathway diagrams; not curated as such by hand

Text-mined or predicted regulation:
- Transcription factors without a cited paper, each regulates transcription of [this gene product]: A0A8I5ZMQ8, A6IHU9, Ets1, Fos, Foxa1, Gata2, Gata3, Hnf4a, Mitf, Prdm14, Spi1, Tfap2c [PAZAR, DoRothEA confidence D]; A6HJD2, A6JMJ5 [ENCODE-proximal]; A6JDG0 [ReMap, DoRothEA confidence D]; Egr1 [JASPAR, PAZAR, DoRothEA confidence C]

Target: Mettl16
Identifier: A0A8I5ZQX2